# Phytohormone action > abscisic acid > transport > abscisic acid transporter (AIT)

Organism: Saccharum spontaneum
Source: MapMan bin assignment (PLAZA 5.0)

Genes assigned to this bin (4):
Sspon.08G0006890-1A, Sspon.08G0006890-2B, Sspon.08G0006890-3C, Sspon.08G0006890-4D

Identifier: 11.1.4.1
Parent bin: Phytohormone action > abscisic acid > transport
